Isopentenyl diphosphate biosynthesis via mevalonate pathway in Enterococcus sulfureus ATCC 49903

Class: Isoprenoid biosynthesis. Proteins placed by automatic annotation (unreviewed entries).

Other members. Genes: I573_00634 (S0LAV5), I573_00632 (S0PGL0)
